5-phospho-alpha-D-ribose 1-diphosphate biosynthesis in Streptomyces mexicanus

Class: Metabolic intermediate biosynthesis. Proteins placed by automatic annotation (unreviewed entries).

Sub-pathway: 5-phospho-alpha-D-ribose 1-diphosphate from D-ribose 5-phosphate (route I)
Step 1 of 1: ribose-phosphate diphosphokinase (EC 2.7.6.1). Genes: prs (H1R13_30675, A0A7X1LTW8)
  D-ribose 5-phosphate + ATP = 5-phospho-alpha-D-ribose 1-diphosphate + AMP + H(+) [RHEA:15609]
